# One carbon pool by folate - Candidatus Rhodoluna planktonica
KEGG pathway rpla00670
Organism: Candidatus Rhodoluna planktonica (Prokaryotes > Bacteria > Actinomycetota > Rhodoluna)
Derived from the reference map by orthology, which does not show that the pathway is active here.
Class: Metabolism > Metabolism of cofactors and vitamins

Methionine degradation (module M00035, partly present):
1. L-Methionine => S-Adenosyl-L-methionine. Orthophosphate + Diphosphate + S-Adenosyl-L-methionine <=> ATP + L-Methionine + H2O (R00177, EC 2.5.1.6). Catalysed by S-adenosylmethionine synthetase: A4Z71_03585.
2. S-Adenosyl-L-methionine => S-Adenosyl-L-homocysteine. Reaction R04858. No gene is listed for this step.
3. S-Adenosyl-L-homocysteine => L-Homocysteine. S-Adenosyl-L-homocysteine + H2O <=> Adenosine + L-Homocysteine (R00192, EC 3.13.2.1). Catalysed by adenosylhomocysteinase: A4Z71_05315.
4. L-Serine + L-Homocysteine => L-Cystathionine. L-Serine + L-Homocysteine <=> L-Cystathionine + H2O (R01290, EC 4.2.1.22). Catalysed by cystathionine beta-synthase: A4Z71_01025.

C1-unit interconversion, prokaryotes (module M00140, partly present):
1. Tetrahydrofolate <=> 5,10-Methylenetetrahydrofolate. 5,10-Methylenetetrahydrofolate + Glycine + H2O <=> Tetrahydrofolate + L-Serine (R00945, EC 2.1.2.1). Catalysed by glycine hydroxymethyltransferase: A4Z71_05635.
2. 5,10-Methylenetetrahydrofolate <=> 5,10-Methenyltetrahydrofolate. 5,10-Methylenetetrahydrofolate + NADP+ <=> 5,10-Methenyltetrahydrofolate + NADPH (R01220, EC 1.5.1.5). Catalysed by methylenetetrahydrofolate dehydrogenase (NADP+) / methenyltetrahydrofolate cyclohydrolase: A4Z71_05630.
3. 5,10-Methenyltetrahydrofolate <=> 10-Formyltetrahydrofolate. 5,10-Methenyltetrahydrofolate + H2O <=> 10-Formyltetrahydrofolate + H+ (R01655, EC 3.5.4.9). Catalysed by methylenetetrahydrofolate dehydrogenase (NADP+) / methenyltetrahydrofolate cyclohydrolase: A4Z71_05630.
4. 10-Formyltetrahydrofolate <=> Tetrahydrofolate. Reaction R00943. No gene is listed for this step.

Further reactions:
Betaine aldehyde => Betaine. Betaine aldehyde + NAD+ + H2O <=> Betaine + NADH + 2 H+ (R02565, EC 1.2.1.8). Catalysed by betaine-aldehyde dehydrogenase: A4Z71_04715, A4Z71_05965.
Betaine aldehyde => Betaine. Betaine aldehyde + NADP+ + H2O <=> Betaine + NADPH + 2 H+ (R02566, EC 1.2.1.8). Catalysed by betaine-aldehyde dehydrogenase: A4Z71_04715, A4Z71_05965.
5,10-Methylenetetrahydrofolate <=> Tetrahydrofolate. 5,10-Methylenetetrahydrofolate + dUMP + NADPH + H+ <=> Tetrahydrofolate + dTMP + NADP+ (R06613, EC 2.1.1.148). Catalysed by thymidylate synthase (FAD): A4Z71_04550.
Folinic acid => 5,10-Methenyltetrahydrofolate. ATP + Folinic acid + H+ <=> ADP + Orthophosphate + 5,10-Methenyltetrahydrofolate (R02301, EC 6.3.3.2). Catalysed by 5-formyltetrahydrofolate cyclo-ligase: A4Z71_01730.
5,10-Methenyltetrahydrofolate => Tetrahydrofolate. 5'-Phosphoribosylglycinamide + 5,10-Methenyltetrahydrofolate + H2O <=> 5'-Phosphoribosyl-N-formylglycinamide + Tetrahydrofolate (R04326, EC 2.1.2.2). Catalysed by phosphoribosylglycinamide formyltransferase 1: A4Z71_05665.
10-Formyltetrahydrofolate => Tetrahydrofolate. 10-Formyltetrahydrofolate + H2O <=> Formate + Tetrahydrofolate (R00944, EC 3.5.1.10). Catalysed by formyltetrahydrofolate deformylase: purU (A4Z71_05640).
10-Formyltetrahydrofolate <=> Tetrahydrofolate. 10-Formyltetrahydrofolate + 5'-Phosphoribosylglycinamide <=> Tetrahydrofolate + 5'-Phosphoribosyl-N-formylglycinamide (R04325, EC 2.1.2.2). Catalysed by phosphoribosylglycinamide formyltransferase 1: A4Z71_05665.
10-Formyltetrahydrofolate <=> Tetrahydrofolate. 10-Formyltetrahydrofolate + 1-(5'-Phosphoribosyl)-5-amino-4-imidazolecarboxamide <=> Tetrahydrofolate + 1-(5'-Phosphoribosyl)-5-formamido-4-imidazolecarboxamide (R04560, EC 2.1.2.3). Catalysed by phosphoribosylaminoimidazolecarboxamide formyltransferase / IMP cyclohydrolase: purH (A4Z71_05660).

Other genes on the map:
A4Z71_03240: dihydrolipoyl dehydrogenase [K00382; EC 1.8.1.4]
